A KEGG organism pathway
Organism: Entomoplasma freundtii (Prokaryotes > Bacteria > Mycoplasmatota > Entomoplasma)
Derived from the reference map by orthology, which does not show that the pathway is active here.

[Reactions]
  Cob(II)yrinate a,c diamide => Adenosyl cobyrinate a,c diamide. 2 ATP + 2 Cob(II)yrinate a,c diamide + [Reduced NADPH---hemoprotein reductase] <=> 2 Triphosphate + 2 Adenosyl cobyrinate a,c diamide + [Oxidized NADPH---hemoprotein reductase] (R12184, EC 2.5.1.17). Catalysed by cob(I)alamin adenosyltransferase: cobA (EFREU_v1c06660).
  Cob(I)yrinate a,c diamide => Adenosyl cobyrinate a,c diamide. Cob(I)yrinate a,c diamide + ATP <=> Adenosyl cobyrinate a,c diamide + Triphosphate (R05220, EC 2.5.1.17). Catalysed by cob(I)alamin adenosyltransferase: cobA.
  Cob(I)alamin => Cobamide coenzyme. ATP + Cob(I)alamin <=> Triphosphate + Cobamide coenzyme (R01492, EC 2.5.1.17). Catalysed by cob(I)alamin adenosyltransferase: cobA.
  Cobinamide => Adenosyl cobinamide. ATP + Cobinamide <=> Triphosphate + Adenosyl cobinamide (R07268, EC 2.5.1.17). Catalysed by cob(I)alamin adenosyltransferase: cobA.

This pathway is Porphyrin metabolism - Entomoplasma freundtii.
KEGG pathway efr00860
Class: Metabolism > Metabolism of cofactors and vitamins
